Organism: Vigna radiata
Source: PlantRegMap
Method: promoter motif matches that lie in conserved elements or pass the FunTFBS conservation filter

Targets with a functional binding site (FunTFBS) (40):
Vradi0393s00120 Vradi07g03730 Vradi07g13620 Vradi0083s00120 Vradi06g10790 Vradi08g01840 Vradi05g02400 Vradi05g11040 Vradi07g21170 Vradi08g21760 Vradi0149s00260 Vradi11g03700 Vradi09g00580 Vradi09g06280 Vradi01g04510 Vradi0158s00580 Vradi02g01640 Vradi10g01140 Vradi01g07340 Vradi05g02870 Vradi08g12540 Vradi01g07410 Vradi0315s00200 Vradi10g05990 Vradi03g08140
Vradi06g10300 Vradi05g23410 Vradi07g01420 Vradi0261s00010 Vradi04g06490 Vradi06g01260 Vradi07g19720 Vradi11g02430 Vradi07g22530 Vradi07g07520 Vradi05g11540 Vradi0293s00040 Vradi09g00970 Vradi01g03990 Vradi0374s00050

Targets with a motif in a conserved element (102):
Vradi0007s02090, Vradi0023s00300, Vradi0086s00160, Vradi0095s00150, Vradi0111s00230, Vradi0147s00150, Vradi0161s00460, Vradi0171s00230, Vradi01g03470, Vradi01g04800, Vradi01g05270, Vradi01g07420, Vradi01g13660, Vradi0253s00210, Vradi0275s00030, Vradi02g00910, Vradi02g01150, Vradi02g02930, Vradi02g05780, Vradi02g09170, Vradi02g13110, Vradi0361s00040, Vradi0363s00050, Vradi0363s00110, Vradi03g00820,
Vradi03g02120, Vradi03g02930, Vradi03g03090, Vradi03g03600, Vradi03g04640, Vradi03g05080, Vradi03g05310, Vradi03g06310, Vradi03g06450, Vradi04g01570, Vradi04g01640, Vradi04g02020, Vradi04g03560, Vradi04g03840, Vradi04g04890, Vradi04g06430, Vradi05g02750, Vradi05g07170, Vradi05g07390, Vradi05g08380, Vradi05g08520, Vradi05g09180, Vradi05g10440, Vradi05g12300, Vradi05g13820,
Vradi05g14400, Vradi05g16140, Vradi05g16910, Vradi05g18950, Vradi05g19300, Vradi05g22880, Vradi06g00250, Vradi06g00880, Vradi06g02950, Vradi06g04480, Vradi06g09750, Vradi06g11040, Vradi06g13100, Vradi06g13280, Vradi06g16550, Vradi07g00420, Vradi07g01220, Vradi07g01710, Vradi07g14740, Vradi07g15210, Vradi07g16840, Vradi07g20290, Vradi07g20410, Vradi07g22480, Vradi07g23700,
Vradi07g26860, Vradi07g28020, Vradi07g28390, Vradi07g29420, Vradi07g29480, Vradi07g29660, Vradi08g00060, Vradi08g02280, Vradi08g08750, Vradi08g11170, Vradi08g13160, Vradi08g13330, Vradi08g17220, Vradi08g19750, Vradi08g22500, Vradi08g22850, Vradi09g07240, Vradi10g02620, Vradi10g05850, Vradi10g06940, Vradi10g12300, Vradi11g02930, Vradi11g05030, Vradi11g07020, Vradi11g09160,
Vradi11g09240, Vradi11g13210

Regulon: Vradi05g09030 targets
